LPS lipid A biosynthesis in Sphingomonas aracearum

Class: Bacterial outer membrane biogenesis. Proteins placed by automatic annotation (unreviewed entries).

Member: UDP-N-acetylglucosamine diphosphorylase (EC 2.7.7.23); glucosamine-1-phosphate N-acetyltransferase (EC 2.3.1.157). Genes: glmU (DVW87_04875, A0A369VZC1)
  N-acetyl-alpha-D-glucosamine 1-phosphate + UTP + H(+) = UDP-N-acetyl-alpha-D-glucosamine + diphosphate [RHEA:13509]
  alpha-D-glucosamine 1-phosphate + acetyl-CoA = N-acetyl-alpha-D-glucosamine 1-phosphate + CoA + H(+) [RHEA:13725]
